EMBL GEMs Cellvibrio japonicus Ueda107: Citric Acid Cycle
Organism: Cellvibrio japonicus Ueda107
11 reactions and 15 genes.
The model file names no subsystems; reactions are grouped by the subsystem or pathway that their identifiers have in BiGG, VMH, KEGG or MetaCyc, so a group may be only a fragment of its pathway.

reaction | equation | compartment | EC | gene rule | PMID
Oxoglutarate dehydrogenase (dihydrolipoamide S-succinyltransferase) | CoA + S Succinyldihydrolipoamide => Succinyl-CoA + Dihydrolipoamide | cytosol | 2.3.1.61 | WP_012487136.1 | -
Succinyl-CoA synthetase (ADP-forming) | ATP + CoA + Succinate <=> ADP + Phosphate + Succinyl-CoA | cytosol | 6.2.1.5 | WP_012487139.1 and WP_041551265.1 | -
Fumarase | Fumarate + H2O <=> L-Malate | cytosol | 4.2.1.2 | WP_012488237.1 or WP_041551462.1 | -
Malate dehydrogenase | L-Malate + NAD+ <=> H+ + NADH + Oxaloacetate | cytosol | 1.1.1.37 | WP_012487592.1 | -
Citrate synthase | Acetyl-CoA + H2O + Oxaloacetate => Citrate + CoA + H+ | cytosol | 2.3.3.3 | WP_012487129.1 | -
Aconitase | Citrate <=> Isocitrate | cytosol | 4.2.1.3 | WP_041551427.1 | -
Aconitase (half-reaction B, Isocitrate hydro-lyase) | Cis-Aconitate + H2O <=> Isocitrate | cytosol | 4.2.1.3 | WP_041551427.1 | -
Isocitrate dehydrogenase (NADP) | Isocitrate + NADP+ <=> 2-Oxoglutarate + CO2 + NADPH | cytosol | 1.1.1.42 | WP_012488167.1 | -
2-Oxogluterate dehydrogenase | 2-Oxoglutarate + CoA + NAD+ => CO2 + NADH + Succinyl-CoA | cytosol | 2.3.1.61 | WP_012487135.1 and WP_012487136.1 and WP_012487137.1 | -
Aconitase (half-reaction A, Citrate hydro-lyase) | Citrate <=> Cis-Aconitate + H2O | cytosol | 4.2.1.3 | WP_041551427.1 | -
Succinate dehydrogenase | FADH2 + Fumarate => FAD + Succinate | cytosol | 1.3.5.1 | WP_012487132.1 and WP_012487133.1 and WP_012487134.1 and WP_041551262.1 | -

Genes: WP_041551427.1, WP_012487136.1, WP_012487135.1, WP_012487137.1, WP_012487129.1, WP_012488237.1, WP_041551462.1, WP_012488167.1, WP_012487592.1, WP_012487132.1, WP_012487133.1, WP_012487134.1, WP_041551262.1, WP_012487139.1, WP_041551265.1